# Glycolysis / Gluconeogenesis - Phenylobacterium montanum
KEGG pathway caul00010
Organism: Phenylobacterium montanum (Prokaryotes > Bacteria > Alphaproteobacteria > Phenylobacterium)
Derived from the reference map by orthology, which does not show that the pathway is active here.
Class: Metabolism > Carbohydrate metabolism

Glycolysis (Embden-Meyerhof pathway), glucose => pyruvate (module M00001, complete in this genome)
1) alpha-D-Glucose => alpha-D-Glucose 6-phosphate. ATP + alpha-D-Glucose <=> ADP + alpha-D-Glucose 6-phosphate (R01786, EC 2.7.1.2). Catalysed by glucokinase: glk (KCG34_15965).
2) alpha-D-Glucose 6-phosphate <=> D-Fructose 6-phosphate (R13199, EC 5.3.1.9). Catalysed by transaldolase / glucose-6-phosphate isomerase: KCG34_21810.
3) D-Fructose 6-phosphate => D-Fructose 1,6-bisphosphate. ATP + D-Fructose 6-phosphate <=> ADP + D-Fructose 1,6-bisphosphate (R00756, EC 2.7.1.11). Catalysed by 6-phosphofructokinase 2: KCG34_17720.
4) D-Fructose 1,6-bisphosphate <=> Glycerone phosphate + D-Glyceraldehyde 3-phosphate (R01068, EC 4.1.2.13). Catalysed by fructose-bisphosphate aldolase, class II: fba (KCG34_16090).
5) Glycerone phosphate <=> D-Glyceraldehyde 3-phosphate. D-Glyceraldehyde 3-phosphate <=> Glycerone phosphate (R01015, EC 5.3.1.1). Catalysed by triosephosphate isomerase (TIM): KCG34_01210.
6) D-Glyceraldehyde 3-phosphate <=> 3-Phospho-D-glyceroyl phosphate. D-Glyceraldehyde 3-phosphate + Orthophosphate + NAD+ <=> 3-Phospho-D-glyceroyl phosphate + NADH + H+ (R01061, EC 1.2.1.12). Catalysed by glyceraldehyde 3-phosphate dehydrogenase (phosphorylating): gap (KCG34_16080).
7) 3-Phospho-D-glyceroyl phosphate <=> 3-Phospho-D-glycerate. ATP + 3-Phospho-D-glycerate <=> ADP + 3-Phospho-D-glyceroyl phosphate (R01512, EC 2.7.2.3). Catalysed by phosphoglycerate kinase: KCG34_16085.
8) 3-Phospho-D-glycerate <=> 2-Phospho-D-glycerate. 2-Phospho-D-glycerate <=> 3-Phospho-D-glycerate (R01518, EC 5.4.2.11). Catalysed by 2,3-bisphosphoglycerate-dependent phosphoglycerate mutase: gpmA (KCG34_20980).
9) 2-Phospho-D-glycerate <=> Phosphoenolpyruvate. 2-Phospho-D-glycerate <=> Phosphoenolpyruvate + H2O (R00658, EC 4.2.1.11). Catalysed by enolase 1/2/3: eno (KCG34_01250), eno (KCG34_21820).
10) Phosphoenolpyruvate => Pyruvate. ATP + Pyruvate <=> ADP + Phosphoenolpyruvate (R00200, EC 2.7.1.40). Catalysed by pyruvate kinase: pyk (KCG34_15970).

Gluconeogenesis, oxaloacetate => fructose-6P (module M00003, complete in this genome)
1) Oxaloacetate => Phosphoenolpyruvate. GTP + Oxaloacetate <=> GDP + Phosphoenolpyruvate + CO2 (R00431, EC 4.1.1.32). Catalysed by phosphoenolpyruvate carboxykinase (GTP): KCG34_07475. Alternatively: ITP + Oxaloacetate <=> IDP + Phosphoenolpyruvate + CO2 (R00726, EC 4.1.1.32). Catalysed by phosphoenolpyruvate carboxykinase (GTP): KCG34_07475.
2) Phosphoenolpyruvate <=> 2-Phospho-D-glycerate. Reaction R00658 (eno), as in step 9 of module M00001.
3) 2-Phospho-D-glycerate <=> 3-Phospho-D-glycerate. Reaction R01518 (gpmA), as in step 8 of module M00001.
4) 3-Phospho-D-glycerate <=> 3-Phospho-D-glyceroyl phosphate. Reaction R01512 (KCG34_16085), as in step 7 of module M00001.
5) 3-Phospho-D-glyceroyl phosphate <=> D-Glyceraldehyde 3-phosphate. Reaction R01061 (gap), as in step 6 of module M00001.
6) D-Glyceraldehyde 3-phosphate <=> Glycerone phosphate. Reaction R01015 (KCG34_01210), as in step 5 of module M00001.
7) Glycerone phosphate + D-Glyceraldehyde 3-phosphate <=> D-Fructose 1,6-bisphosphate. Reaction R01068 (fba), as in step 4 of module M00001.
8) D-Fructose 1,6-bisphosphate => D-Fructose 6-phosphate. D-Fructose 1,6-bisphosphate + H2O <=> D-Fructose 6-phosphate + Orthophosphate (R00762, EC 3.1.3.11). Catalysed by fructose-1,6-bisphosphatase II / sedoheptulose-1,7-bisphosphatase: glpX (KCG34_03455).

Pyruvate oxidation, pyruvate => acetyl-CoA (module M00307, complete in this genome)
1) Pyruvate + Thiamin diphosphate => 2-(alpha-Hydroxyethyl)thiamine diphosphate. Pyruvate + Thiamin diphosphate <=> 2-(alpha-Hydroxyethyl)thiamine diphosphate + CO2 (R00014, EC 1.2.4.1). Catalysed by pyruvate dehydrogenase E1 component subunit alpha: pdhA (KCG34_02945); pyruvate dehydrogenase E1 component subunit beta: KCG34_02950; pyruvate dehydrogenase E1 component: KCG34_08560.
2) 2-(alpha-Hydroxyethyl)thiamine diphosphate + Enzyme N6-(lipoyl)lysine <=> [Dihydrolipoyllysine-residue acetyltransferase] S-acetyldihydrolipoyllysine + Thiamin diphosphate (R03270, EC 1.2.4.1). Catalysed by pyruvate dehydrogenase E1 component subunit alpha: pdhA; pyruvate dehydrogenase E1 component subunit beta: KCG34_02950; pyruvate dehydrogenase E1 component: KCG34_08560.
3) [Dihydrolipoyllysine-residue acetyltransferase] S-acetyldihydrolipoyllysine <=> Acetyl-CoA + Enzyme N6-(dihydrolipoyl)lysine. Acetyl-CoA + Enzyme N6-(dihydrolipoyl)lysine <=> CoA + [Dihydrolipoyllysine-residue acetyltransferase] S-acetyldihydrolipoyllysine (R02569, EC 2.3.1.12). Catalysed by pyruvate dehydrogenase E2 component (dihydrolipoyllysine-residue acetyltransferase): KCG34_02965, KCG34_11325, KCG34_12005.
- Alternative to steps 1-3: Pyruvate => Acetyl-CoA. Pyruvate + CoA + NAD+ <=> Acetyl-CoA + CO2 + NADH + H+ (R00209, EC 1.2.1.104). Catalysed by pyruvate dehydrogenase E1 component subunit alpha: pdhA; pyruvate dehydrogenase E1 component subunit beta: KCG34_02950; pyruvate dehydrogenase E1 component: KCG34_08560; dihydrolipoyl dehydrogenase: lpdA (KCG34_02970), KCG34_17240; pyruvate dehydrogenase E2 component (dihydrolipoyllysine-residue acetyltransferase): KCG34_02965, KCG34_11325, KCG34_12005. Alternatively: 2 Reduced ferredoxin + Acetyl-CoA + CO2 + 2 H+ <=> 2 Oxidized ferredoxin + Pyruvate + CoA (R01196, EC 1.2.7.11). Catalysed by 2-oxoglutarate/2-oxoacid ferredoxin oxidoreductase subunit alpha: KCG34_19105; 2-oxoglutarate/2-oxoacid ferredoxin oxidoreductase subunit beta: KCG34_19110.
4) Enzyme N6-(dihydrolipoyl)lysine <=> Enzyme N6-(lipoyl)lysine. Enzyme N6-(dihydrolipoyl)lysine + NAD+ <=> Enzyme N6-(lipoyl)lysine + NADH + H+ (R07618, EC 1.8.1.4). Catalysed by dihydrolipoyl dehydrogenase: lpdA, KCG34_17240.

Further reactions
- alpha-D-Glucose <=> beta-D-Glucose (R01602, EC 5.1.3.3). Catalysed by aldose 1-epimerase: KCG34_10905, KCG34_25100.
- beta-D-Glucose => beta-D-Glucose 6-phosphate. ATP + beta-D-Glucose <=> ADP + beta-D-Glucose 6-phosphate (R01600, EC 2.7.1.2). Catalysed by glucokinase: glk.
- alpha-D-Glucose 6-phosphate <=> beta-D-Glucose 6-phosphate (R02739, EC 5.3.1.9). Catalysed by transaldolase / glucose-6-phosphate isomerase: KCG34_21810.
- alpha-D-Glucose 6-phosphate <=> beta-D-Fructose 6-phosphate (R02740, EC 5.3.1.9). Catalysed by transaldolase / glucose-6-phosphate isomerase: KCG34_21810.
- Pyruvate <=> Phosphoenolpyruvate. ATP + Pyruvate + H2O <=> AMP + Phosphoenolpyruvate + Orthophosphate (R00199, EC 2.7.9.2). Catalysed by pyruvate, water dikinase: ppsA (KCG34_17710).
- Pyruvate <=> Phosphoenolpyruvate. ATP + Pyruvate + Orthophosphate <=> AMP + Phosphoenolpyruvate + Diphosphate (R00206, EC 2.7.9.1). Catalysed by pyruvate, orthophosphate dikinase: KCG34_24150.
- Acetate => Acetyl-CoA. ATP + Acetate + CoA <=> AMP + Diphosphate + Acetyl-CoA (R00235, EC 6.2.1.1). Catalysed by acetyl-CoA synthetase: acs (KCG34_18285).
- Acetaldehyde <=> Acetate. Acetaldehyde + NAD+ + H2O <=> Acetate + NADH + H+ (R00710, EC 1.2.1.3). Catalysed by aldehyde dehydrogenase (NAD+): KCG34_10695, KCG34_11275, KCG34_19845.
- Acetaldehyde <=> Acetate. Acetaldehyde + NADP+ + H2O <=> Acetate + NADPH + H+ (R00711, EC 1.2.1.-). Catalysed by aldehyde dehydrogenase: KCG34_07105.
- Ethanol <=> Acetaldehyde. Ethanol + NAD+ <=> Acetaldehyde + NADH + H+ (R00754, EC 1.1.1.1). Catalysed by S-(hydroxymethyl)glutathione dehydrogenase / alcohol dehydrogenase: KCG34_02395, KCG34_17540; alcohol dehydrogenase, propanol-preferring: KCG34_22360.
- D-Glucose 1-phosphate <=> alpha-D-Glucose 6-phosphate (R00959, EC 5.4.2.2). Catalysed by phosphomannomutase / phosphoglucomutase: KCG34_16985.

Modules complete in this genome
- Glycolysis, core module involving three-carbon compounds (M00002)
- Gluconeogenesis, oxaloacetate => fructose-6P (M00003)
- Glycolysis (Embden-Meyerhof pathway), glucose => pyruvate (M00001)
- Pyruvate oxidation, pyruvate => acetyl-CoA (M00307)
